Organism: Paenibacillus mucilaginosus 3016. Proteins placed by automatic annotation (unreviewed entries).

Sub-pathway: (4-hydroxyphenyl)pyruvate from prephenate (NAD(+) route)
Step 1 of 1: prephenate dehydrogenase (EC 1.3.1.12). Genes: PM3016_3041 (H6NAI2)
  prephenate + NAD(+) = 3-(4-hydroxyphenyl)pyruvate + CO2 + NADH [RHEA:13869]

Pathway: L-tyrosine biosynthesis (amino-acid biosynthesis) in Paenibacillus mucilaginosus 3016.
